Organism: Galbibacter marinus. Proteins placed by automatic annotation (unreviewed entries).

Member: D-alanine--D-alanine ligase (EC 6.3.2.4). Genes: ddl (I215_05502, K2PVZ4)
  2 D-alanine + ATP = D-alanyl-D-alanine + ADP + phosphate + H(+) [RHEA:11224]
Member: UDP-N-acetylmuramate dehydrogenase (EC 1.3.1.98). Genes: murB (I215_05065, K2PTK9)
  UDP-N-acetyl-alpha-D-muramate + NADP(+) = UDP-N-acetyl-3-O-(1-carboxyvinyl)-alpha-D-glucosamine + NADPH + H(+) [RHEA:12248]
Member: glutamate racemase (EC 5.1.1.3). Genes: murI (I215_04790, K2PTG9)
  L-glutamate = D-glutamate [RHEA:12813]
Member: UDP-N-acetylmuramoyl-L-alanine--D-glutamate ligase (EC 6.3.2.9). Genes: murD (I215_05290, K2PTN9)
  UDP-N-acetyl-alpha-D-muramoyl-L-alanine + D-glutamate + ATP = UDP-N-acetyl-alpha-D-muramoyl-L-alanyl-D-glutamate + ADP + phosphate + H(+) [RHEA:16429]
Member: UDP-N-acetylglucosamine 1-carboxyvinyltransferase (EC 2.5.1.7). Genes: murA (I215_12943, K2NZY2)
  phosphoenolpyruvate + UDP-N-acetyl-alpha-D-glucosamine = UDP-N-acetyl-3-O-(1-carboxyvinyl)-alpha-D-glucosamine + phosphate [RHEA:18681]
Member: UDP-N-acetylmuramate--L-alanine ligase (EC 6.3.2.8). Genes: murC (I215_05305, K2P4J4)
  UDP-N-acetyl-alpha-D-muramate + L-alanine + ATP = UDP-N-acetyl-alpha-D-muramoyl-L-alanine + ADP + phosphate + H(+) [RHEA:23372]
Member: UDP-N-acetylmuramoyl-L-alanyl-D-glutamate--2,6-diaminopimelate ligase (EC 6.3.2.13). Genes: murE (I215_05280, K2P4I9)
  UDP-N-acetyl-alpha-D-muramoyl-L-alanyl-D-glutamate + meso-2,6-diaminopimelate + ATP = UDP-N-acetyl-alpha-D-muramoyl-L-alanyl-gamma-D-glutamyl-meso-2,6-diaminopimelate + ADP + phosphate + H(+) [RHEA:23676]
Member: peptidoglycan glycosyltransferase (EC 2.4.99.28). Genes: mtgA (I215_01400, K2P775)
  [GlcNAc-(1->4)-Mur2Ac(oyl-L-Ala-gamma-D-Glu-L-Lys-D-Ala-D-Ala)](n)-di-trans,octa-cis-undecaprenyl diphosphate + beta-D-GlcNAc-(1->4)-Mur2Ac(oyl-L-Ala-gamma-D-Glu-L-Lys-D-Ala-D-Ala)-di-trans,octa-cis-undecaprenyl diphosphate = [GlcNAc-(1->4)-Mur2Ac(oyl-L-Ala-gamma-D-Glu-L-Lys-D-Ala-D-Ala)](n+1)-di-trans,octa-cis-undecaprenyl diphosphate + di-trans,octa-cis-undecaprenyl diphosphate + H(+) [RHEA:23708]
Member: UDP-N-acetylmuramoyl-tripeptide--D-alanyl-D-alanine ligase (EC 6.3.2.10). Genes: murF (I215_05587, K2Q4D0)
  D-alanyl-D-alanine + UDP-N-acetyl-alpha-D-muramoyl-L-alanyl-gamma-D-glutamyl-meso-2,6-diaminopimelate + ATP = UDP-N-acetyl-alpha-D-muramoyl-L-alanyl-gamma-D-glutamyl-meso-2,6-diaminopimeloyl-D-alanyl-D-alanine + ADP + phosphate + H(+) [RHEA:28374]
Member: phospho-N-acetylmuramoyl-pentapeptide-transferase (EC 2.7.8.13). Genes: mraY (I215_05285, K2PWT8)
  UDP-N-acetyl-alpha-D-muramoyl-L-alanyl-gamma-D-glutamyl-meso-2,6-diaminopimeloyl-D-alanyl-D-alanine + di-trans,octa-cis-undecaprenyl phosphate = di-trans,octa-cis-undecaprenyl diphospho-N-acetyl-alpha-D-muramoyl-L-alanyl-D-glutamyl-meso-2,6-diaminopimeloyl-D-alanyl-D-alanine + UMP [RHEA:28386]
Member: undecaprenyldiphospho-muramoylpentapeptide beta-N-acetylglucosaminyltransferase (EC 2.4.1.227). Genes: murG (I215_05300, K2QM70)
  di-trans,octa-cis-undecaprenyl diphospho-N-acetyl-alpha-D-muramoyl-L-alanyl-D-glutamyl-meso-2,6-diaminopimeloyl-D-alanyl-D-alanine + UDP-N-acetyl-alpha-D-glucosamine = di-trans,octa-cis-undecaprenyl diphospho-[N-acetyl-alpha-D-glucosaminyl-(1->4)]-N-acetyl-alpha-D-muramoyl-L-alanyl-D-glutamyl-meso-2,6-diaminopimeloyl-D-alanyl-D-alanine + UDP + H(+) [RHEA:31227]

Pathway: peptidoglycan biosynthesis (cell wall biogenesis) in Galbibacter marinus.
